Entner-Doudoroff pathway in Shinella kummerowiae

Class: Carbohydrate metabolism. Proteins placed by automatic annotation (unreviewed entries).

Member: phosphogluconate dehydratase (EC 4.2.1.12). Genes: edd (GR138_04745, A0A6N8S7V3)
  6-phospho-D-gluconate = 2-dehydro-3-deoxy-6-phospho-D-gluconate + H2O [RHEA:17277]
